Protein sumoylation in Alternaria arborescens

Class: Protein modification. Proteins placed by automatic annotation (unreviewed entries).

Other members. Genes: AA0113_g9051 (A0A4Q4RFY0), AA0113_g1188 (A0A4Q4SNF1), AA0113_g1509 (A0A4Q4SP38)
